A KEGG organism pathway
Organism: Ursus arctos (brown bear) (Eukaryotes > Animals > Mammals > Carnivora)
Derived from the reference map by orthology, which does not show that the pathway is active here.

Interactions and regulation (reference wiring, genes placed by orthology)
* Key: -> activation, -| inhibition, => induced expression, =| repressed expression, --- binding, -+- dissociation, ..> indirect effect, -/- lost interaction, ... state change.
* PTPRC -> HCK/LYN (dephosphorylation)
* HCK/LYN -> FCGR1A; 113268656 [FCGR3]; GAB2 (phosphorylation)
* GAB2 --- PIK3CA group (PIK3CA, PIK3CD, PIK3CB, PIK3R2, PIK3R3, PIK3R1)
* PIK3CA group -> PLCG1/PLCG2 (binding/association)
* PIK3CA group -> the complex of DNM2 + BIN1/AMPH (indirect effect)
* PIK3CA group -> Phosphatidylinositol-3,4,5-trisphosphate
* Phosphatidylinositol-3,4,5-trisphosphate --- PLCG1/PLCG2
* Phosphatidylinositol-3,4,5-trisphosphate -> PLD2/PLD1; AKT1/AKT2/AKT3
* Phosphatidylinositol-3,4,5-trisphosphate -> MYO10 (indirect effect)
* AKT1/AKT2/AKT3 -> RPS6KB2/RPS6KB1
* PLCG1/PLCG2 -> D-myo-Inositol 1,4,5-trisphosphate; Diacylglycerol
* Diacylglycerol -> PRKCD/PRKCE
* PRKCD/PRKCE -| MARCKS/MARCKSL1 (phosphorylation)
* PRKCD/PRKCE -> RAF1; PLA2G6
* RAF1 -> MAP2K1 (phosphorylation)
* MAP2K1 -> MAPK3/MAPK1 (phosphorylation)
* MAPK3/MAPK1 -> PLA2G4A group (PLA2G4A, PLA2G4F, PLA2G4D, PLA2G4E)
* PLA2G4A group -> Arachidonate
* PLA2G6 -> Arachidonate
* PLD2/PLD1 -> SPHK2/SPHK1
* PLD2/PLD1 -> Phosphatidate
* Phosphatidate -> PIP5K1C/PIP5K1A/PIP5K1B; PLPP2/PLPP3/PLPP1
* PLPP2/PLPP3/PLPP1 -> Diacylglycerol
* PIP5K1C/PIP5K1A/PIP5K1B -> 1-Phosphatidyl-D-myo-inositol 4,5-bisphosphate
* 1-Phosphatidyl-D-myo-inositol 4,5-bisphosphate --- GSN/SCIN (indirect effect)
* 1-Phosphatidyl-D-myo-inositol 4,5-bisphosphate -> WAS
* WAS -> ACTR2 group (ACTR2, ACTR3B, ACTR3, ARPC5, ARPC5L, ARPC4, ARPC3, ARPC1B, ARPC1A, ARPC2)
* SPHK2/SPHK1 -> Sphingosine 1-phosphate
* 113268656 [FCGR3] --- SYK
* 113268656 [FCGR3] --- CRKL/CRK (indirect effect)
* SYK -> PIK3CA group; PLCG1/PLCG2 (phosphorylation)
* SYK -> PLD2/PLD1; ARF6; VAV2/VAV3/VAV1 (indirect effect)
* ARF6 -> PLD2/PLD1; PIP5K1C/PIP5K1A/PIP5K1B
* VAV2/VAV3/VAV1 -> RAC1/RAC2
* VAV2/VAV3/VAV1 -> CDC42 (indirect effect)
* CDC42 -> the complex of WAS + VASP
* RAC1/RAC2 -> PIP5K1C/PIP5K1A/PIP5K1B; PAK1
* RAC1/RAC2 -> WASF1/WASF2/WASF3; ARF6 (indirect effect)
* WASF1/WASF2/WASF3 -> ACTR2 group
* PAK1 -> LIMK1/LIMK2 (phosphorylation)
* LIMK1/LIMK2 -| CFL1/CFL2 (phosphorylation)
* CRKL/CRK -> DOCK1 (binding/association)
* DOCK1 -> RAC1/RAC2
* FCGR1A --- SYK
* FCGR1A --- CRKL/CRK (indirect effect)
* FCGR2B --- INPP5D/INPPL1
* LAT --- PIK3CA group
* 113267145 [IGH] -> FCGR1A; 113268656 [FCGR3] (binding/association)
* Calcium cation -> PRKCA/PRKCB/PRKCG; GSN/SCIN
* PRKCA/PRKCB/PRKCG -> PLA2G6; NCF1
* ASAP1/ASAP3/ASAP2 -> ARF6

Genes
* 113267145: uncharacterized protein LOC113267145 [K06856]
* FCGR1A (113246145): high affinity immunoglobulin gamma Fc receptor I-like [K06498]
* 113268656: low affinity immunoglobulin gamma Fc region receptor III-B-like isoform X1 [K06463]
* PTPRC (113242583): receptor-type tyrosine-protein phosphatase C isoform X1 [K06478; EC 3.1.3.48]
* HCK (113258471): tyrosine-protein kinase HCK isoform X1 [K08893; EC 2.7.10.2]
* LYN (113268089): tyrosine-protein kinase Lyn isoform X1 [K05854; EC 2.7.10.2]
* SYK (113270132): tyrosine-protein kinase SYK isoform X1 [K05855; EC 2.7.10.2]
* PIK3CA (113254799): phosphatidylinositol 4,5-bisphosphate 3-kinase catalytic subunit alpha isoform [K00922; EC 2.7.1.153]
* PIK3CD (113270537): phosphatidylinositol 4,5-bisphosphate 3-kinase catalytic subunit delta isoform isoform X1 [K00922; EC 2.7.1.153]
* PIK3CB (113253989): phosphatidylinositol 4,5-bisphosphate 3-kinase catalytic subunit beta isoform isoform X1 [K00922; EC 2.7.1.153]
* PIK3R2 (113256705): phosphatidylinositol 3-kinase regulatory subunit beta [K02649]
* PIK3R3 (113254730): phosphatidylinositol 3-kinase regulatory subunit gamma isoform X2 [K02649]
* PIK3R1 (113255266): phosphatidylinositol 3-kinase regulatory subunit alpha isoform X1 [K02649]
* AKT1 (113267192): RAC-alpha serine/threonine-protein kinase isoform X1 [K04456; EC 2.7.11.1]
* AKT2 (113243572): RAC-beta serine/threonine-protein kinase isoform X2 [K04456; EC 2.7.11.1]
* AKT3 (113262966): RAC-gamma serine/threonine-protein kinase isoform X1 [K04456; EC 2.7.11.1]
* RPS6KB2 (113244028): ribosomal protein S6 kinase beta-2 [K04688; EC 2.7.11.1]
* RPS6KB1 (113268897): ribosomal protein S6 kinase beta-1 isoform X1 [K04688; EC 2.7.11.1]
* PLCG1 (113258609): 1-phosphatidylinositol 4,5-bisphosphate phosphodiesterase gamma-1 isoform X1 [K01116; EC 3.1.4.11]
* PLCG2 (113252535): 1-phosphatidylinositol 4,5-bisphosphate phosphodiesterase gamma-2 isoform X1 [K05859; EC 3.1.4.11]
* PRKCD (113256975): protein kinase C delta type isoform X1 [K06068; EC 2.7.11.13]
* PRKCE (113246159): protein kinase C epsilon type [K18050; EC 2.7.11.13]
* RAF1 (113257190): RAF proto-oncogene serine/threonine-protein kinase isoform X2 [K04366; EC 2.7.11.1]
* MAP2K1 (113240885): dual specificity mitogen-activated protein kinase kinase 1 isoform X1 [K04368; EC 2.7.12.2]
* MAPK3 (113267646): LOW QUALITY PROTEIN: mitogen-activated protein kinase 3 [K04371; EC 2.7.11.24]
* MAPK1 (113247020): mitogen-activated protein kinase 1 [K04371; EC 2.7.11.24]
* PLA2G4A (113262763): cytosolic phospholipase A2 [K16342; EC 3.1.1.4]
* PLA2G4F (113241915): cytosolic phospholipase A2 zeta [K16342; EC 3.1.1.4]
* PLA2G4D (113241916): cytosolic phospholipase A2 delta [K16342; EC 3.1.1.4]
* PLA2G4E (113241996): cytosolic phospholipase A2 epsilon isoform X1 [K16342; EC 3.1.1.4]
* PLA2G6 (113241785): 85/88 kDa calcium-independent phospholipase A2 isoform X1 [K16343; EC 3.1.1.4]
* MARCKS (113264709): myristoylated alanine-rich C-kinase substrate [K12561]
* MARCKSL1 (113268358): MARCKS-related protein [K13536]
* PLD2 (113271085): phospholipase D2 [K01115; EC 3.1.4.4]
* PLD1 (113255060): phospholipase D1 isoform X1 [K01115; EC 3.1.4.4]
* PLPP2 (113242688): phospholipid phosphatase 2 isoform X2 [K01080; EC 3.1.3.4, 3.1.3.113, 3.1.3.114, 3.1.3.115]
* PLPP3 (113254620): phospholipid phosphatase 3 [K01080; EC 3.1.3.4, 3.1.3.113, 3.1.3.114, 3.1.3.115]
* PLPP1 (113255329): phospholipid phosphatase 1 isoform X1 [K01080; EC 3.1.3.4, 3.1.3.113, 3.1.3.114, 3.1.3.115]
* SPHK2 (113243339): sphingosine kinase 2 isoform X1 [K04718; EC 2.7.1.91]
* SPHK1 (113244597): sphingosine kinase 1 isoform X1 [K04718; EC 2.7.1.91]
* PRKCA (113265250): protein kinase C alpha type isoform X2 [K02677; EC 2.7.11.13]
* PRKCB (113267584): protein kinase C beta type isoform X1 [K19662; EC 2.7.11.13]
* PRKCG (113247385): protein kinase C gamma type [K19663; EC 2.7.11.13]
* NCF1 (113267772): neutrophil cytosol factor 1 [K08011]
* GSN (113266359): gelsolin isoform X1 [K05768]
* SCIN (113260790): adseverin [K05768]
* VAV2 (113266577): guanine nucleotide exchange factor VAV2 isoform X1 [K05730]
* VAV3 (113244955): guanine nucleotide exchange factor VAV3 isoform X1 [K05730]
* VAV1 (113242671): proto-oncogene vav [K05730]
* CDC42 (113268543): cell division control protein 42 homolog [K04393]
* WAS (113265921): actin nucleation-promoting factor WAS [K05747]
* VASP (113243424): vasodilator-stimulated phosphoprotein isoform X1 [K06274]
* ACTR2 (113244810): actin-related protein 2 [K17260]
* ACTR3B (113241507): actin-related protein 3B isoform X2 [K18584]
* ACTR3 (113263434): actin-related protein 3 [K18584]
* ARPC1B (113267914): actin-related protein 2/3 complex subunit 1B [K05757]
* ARPC1A (113267915): actin-related protein 2/3 complex subunit 1A [K05757]
* ARPC2 (113250468): actin-related protein 2/3 complex subunit 2 [K05758]
* ARPC3 (113266963): actin-related protein 2/3 complex subunit 3 isoform X1 [K05756]
* ARPC4 (113257149): actin-related protein 2/3 complex subunit 4 isoform X1 [K05755]
* ARPC5 (113262738): actin-related protein 2/3 complex subunit 5 isoform X2 [K05754]
* ARPC5L (113266404): actin-related protein 2/3 complex subunit 5-like protein [K05754]
* RAC1 (113267943): ras-related C3 botulinum toxin substrate 1 isoform X2 [K04392]
* RAC2 (113241811): ras-related C3 botulinum toxin substrate 2 [K07860]
* WASF1 (113264744): wiskott-Aldrich syndrome protein family member 1 isoform X1 [K05753]
* WASF2 (113268437): actin-binding protein WASF2 isoform X2 [K05748]
* WASF3 (113251198): wiskott-Aldrich syndrome protein family member 3 isoform X1 [K06083]
* PAK1 (113269353): serine/threonine-protein kinase PAK 1 [K04409; EC 2.7.11.1]
* LIMK1 (113267782): LIM domain kinase 1 isoform X1 [K05743; EC 2.7.11.1]
* LIMK2 (113245055): LIM domain kinase 2 isoform X1 [K05744; EC 2.7.11.1]
* CFL1 (113244093): cofilin-1 [K05765]
* CFL2 (113266119): cofilin-2 [K05765]
* PIP5K1C (113242809): phosphatidylinositol 4-phosphate 5-kinase type-1 gamma isoform X1 [K00889; EC 2.7.1.68]
* PIP5K1A (113246140): phosphatidylinositol 4-phosphate 5-kinase type-1 alpha isoform X6 [K00889; EC 2.7.1.68]
* PIP5K1B (113270193): phosphatidylinositol 4-phosphate 5-kinase type-1 beta isoform X1 [K00889; EC 2.7.1.68]
* ARF6 (113266201): ADP-ribosylation factor 6 [K07941]
* CRKL (113247057): crk-like protein [K04438]
* CRK (113269112): adapter molecule crk isoform X1 [K04438]
* DOCK1 (113252052): dedicator of cytokinesis protein 1 isoform X1 [K13708]
* ASAP1 (113252718): arf-GAP with SH3 domain, ANK repeat and PH domain-containing protein 1 isoform X1 [K12488]
* ASAP3 (113268524): arf-GAP with SH3 domain, ANK repeat and PH domain-containing protein 3 isoform X1 [K12488]
* ASAP2 (113269675): arf-GAP with SH3 domain, ANK repeat and PH domain-containing protein 2 isoform X1 [K12488]
* FCGR2B (113268760): low affinity immunoglobulin gamma Fc region receptor II-b [K12560]
* INPP5D (113250332): phosphatidylinositol 3,4,5-trisphosphate 5-phosphatase 1 [K03084; EC 3.1.3.86]
* INPPL1 (113269258): phosphatidylinositol 3,4,5-trisphosphate 5-phosphatase 2 isoform X1 [K15909; EC 3.1.3.86]
* GAB2 (113269369): GRB2-associated-binding protein 2 isoform X1 [K08091]
* LAT (113267622): linker for activation of T-cells family member 1 isoform X1 [K07362]
* DNM2 (113243001): dynamin-2 isoform X1 [K23484; EC 3.6.5.5]
* BIN1 (113263478): myc box-dependent-interacting protein 1 isoform X1 [K12562]
* AMPH (113258303): amphiphysin isoform X1 [K12562]
* MYO10 (113260840): unconventional myosin-X [K12559]

Compounds on the reference map, across all species
Calcium cation; Diacylglycerol; Arachidonate; Phosphatidate; D-myo-Inositol 1,4,5-trisphosphate; 1-Phosphatidyl-D-myo-inositol 4,5-bisphosphate; Phosphatidylinositol-3,4,5-trisphosphate; Sphingosine 1-phosphate

Name of this pathway: Fc gamma R-mediated phagocytosis - Ursus arctos (brown bear)
KEGG pathway uah04666
Class: Organismal Systems > Immune system

Phagocytosis plays an essential role in host-defense mechanisms through the uptake and destruction of infectious pathogens. Specialized cell types including macrophages, neutrophils, and monocytes take part in this process in higher organisms. After opsonization with antibodies (IgG), foreign extracellular materials are recognized by Fc gamma receptors. Cross-linking of Fc gamma receptors initiates a variety of signals mediated by tyrosine phosphorylation of multiple proteins, which lead through the actin cytoskeleton rearrangements and membrane remodeling to the formation of phagosomes. Nascent phagosomes undergo a process of maturation that involves fusion with lysosomes. The acquisition of lysosomal proteases and release of reactive oxygen species are crucial for digestion of engulfed materials in phagosomes.

Related pathways
* Calcium signaling pathway; Lysosome; Endocytosis; Regulation of actin cytoskeleton
